EMBL GEMs Vibrio sonorensis CAIM 1076: Cofactor and Prosthetic Group Biosynthesis
Organism: Vibrio sonorensis CAIM 1076
149 reactions and 127 genes.
The model file names no subsystems; reactions are grouped by the subsystem or pathway that their identifiers have in BiGG, VMH, KEGG or MetaCyc, so a group may be only a fragment of its pathway.

reaction | equation | compartment | EC | gene rule | PMID
4HTHRK: 4-Hydroxy-L-threonine kinase | 4-Hydroxy-L-threonine + ATP → ADP + H+ + O-Phospho-4-hydroxy-L-threonine | cytosol | 2.7.1 | WP_070972431.1 | -
OHPBAT: O-Phospho-4-hydroxy-L-threonine:2-oxoglutarate aminotransferase | L-Glutamate + 2-Oxo-3-hydroxy-4-phosphobutanoate ⇌ 2-Oxoglutarate + O-Phospho-4-hydroxy-L-threonine | cytosol | 2.6.1.52 | WP_070965165.1 | -
OXGDC2: 2-oxoglutarate decarboxylase | 2-Oxoglutarate + H+ + Thiamine diphosphate → CO2 + Succinate semialdehyde-thiamin diphosphate anion | cytosol | 4.1.1.71 | WP_070963712.1 | -
SHCHCS2: 2-succinyl-6-hydroxy-2,4-cyclohexadiene 1-carboxylate synthase | Isochorismate + Succinate semialdehyde-thiamin diphosphate anion → 2-Succinyl-6-hydroxy-2,4-cyclohexadiene-1-carboxylate + Pyruvate + Thiamine diphosphate | cytosol | - | WP_070963712.1 | -
SUCBZS: O-succinylbenzoate-CoA synthase | 2-Succinyl-6-hydroxy-2,4-cyclohexadiene-1-carboxylate → H2O + O-Succinylbenzoate | cytosol | 4.2.1.113 | WP_070963716.1 | -
SUCBZL: O-succinylbenzoate-CoA ligase | ATP + Coenzyme A + O-Succinylbenzoate → AMP + Diphosphate + O-Succinylbenzoyl-CoA | cytosol | 6.2.1.26 | WP_070963719.1 | -
DHNCOAS: 1,4-dihydroxy-2-napthoyl-CoA synthase | H+ + O-Succinylbenzoyl-CoA → 1,4-dihydroxy-2-napthoyl-CoA + H2O | cytosol | - | WP_070963770.1 | -
DHNCOAT: 1,4-dihydroxy-2-napthoyl-CoA thioesterase | 1,4-dihydroxy-2-napthoyl-CoA + H2O → Coenzyme A + 1,4-Dihydroxy-2-naphthoate + H+ | cytosol | - | WP_084659604.1 | -
DHNAOT: 1,4-dihydroxy-2-naphthoate octaprenyltransferase | 1,4-Dihydroxy-2-naphthoate + All-trans-Octaprenyl diphosphate → 2-Demethylmenaquinone 8 + CO2 + H+ + Diphosphate | cytosol | - | WP_070969787.1 | -
AMMQT8_2: S-adenosylmethione:2-demethylmenaquinone methyltransferase | 2-Demethylmenaquinone 8 + S-Adenosyl-L-methionine → S-Adenosyl-L-homocysteine + H+ + Menaquinone 8 | cytosol | - | WP_070969944.1 or WP_070970899.1 | -
DHNAOT4: 1,4-dihydroxy-2-naphthoate octaprenyltransferase | 1,4-Dihydroxy-2-naphthoate + H+ + All-trans-Octaprenyl diphosphate → 2-Demethylmenaquinol 8 + CO2 + Diphosphate | cytosol | 2.5.1.74 | WP_070969787.1 | -
AMMQLT8: S-adenosylmethione:2-demthylmenaquinole methyltransferase (menaquinone 8) | 2-Demethylmenaquinol 8 + S-Adenosyl-L-methionine → S-Adenosyl-L-homocysteine + H+ + Menaquinol 8 | cytosol | 2.1.1.163 | WP_070970899.1 | -
NPHS: Naphthoate synthase | O-Succinylbenzoyl-CoA → Coenzyme A + 1,4-Dihydroxy-2-naphthoate | cytosol | 4.1.3.36 | WP_070963770.1 | -
DXPS: 1-deoxy-D-xylulose 5-phosphate synthase | Glyceraldehyde 3-phosphate + H+ + Pyruvate → CO2 + 1-deoxy-D-xylulose 5-phosphate | cytosol | 2.2.1.7 | - | -
DXPRIi: 1-deoxy-D-xylulose reductoisomerase | 1-deoxy-D-xylulose 5-phosphate + H+ + Nicotinamide adenine dinucleotide phosphate - reduced → 2-C-methyl-D-erythritol 4-phosphate + Nicotinamide adenine dinucleotide phosphate | cytosol | 1.1.1.267 | WP_070970813.1 | -
MEPCT: 2-C-methyl-D-erythritol 4-phosphate cytidylyltransferase | 2-C-methyl-D-erythritol 4-phosphate + CTP + H+ → 4-(cytidine 5'-diphospho)-2-C-methyl-D-erythritol + Diphosphate | cytosol | 2.7.7.60 | WP_070962235.1 | -
CDPMEK: 4-(cytidine 5'-diphospho)-2-C-methyl-D-erythritol kinase | 4-(cytidine 5'-diphospho)-2-C-methyl-D-erythritol + ATP → 2-phospho-4-(cytidine 5'-diphospho)-2-C-methyl-D-erythritol + ADP + H+ | cytosol | 2.7.1.148 | WP_070967127.1 | -
MECDPS: 2-C-methyl-D-erythritol 2,4-cyclodiphosphate synthase | 2-phospho-4-(cytidine 5'-diphospho)-2-C-methyl-D-erythritol → 2-C-methyl-D-erythritol 2,4-cyclodiphosphate + CMP | cytosol | 4.6.1.12 | WP_070962236.1 | -
MECDPDH2: 2C-methyl-D-erythritol 2,4 cyclodiphosphate dehydratase | 2-C-methyl-D-erythritol 2,4-cyclodiphosphate + Nicotinamide adenine dinucleotide - reduced → 1-hydroxy-2-methyl-2-(E)-butenyl 4-diphosphate + H2O + Nicotinamide adenine dinucleotide | cytosol | - | WP_070962540.1 | -
DMPPS: 1-hydroxy-2-methyl-2-(E)-butenyl 4-diphosphate reductase (dmpp) | H+ + 1-hydroxy-2-methyl-2-(E)-butenyl 4-diphosphate + Nicotinamide adenine dinucleotide - reduced → Dimethylallyl diphosphate + H2O + Nicotinamide adenine dinucleotide | cytosol | 1.17.1.2 | WP_070967435.1 or WP_070972275.1 | -
DMATT: Dimethylallyltranstransferase | Dimethylallyl diphosphate + Isopentenyl diphosphate → Geranyl diphosphate + Diphosphate | cytosol | 2.5.1.1 | - | -
GRTT: Geranyltranstransferase | Geranyl diphosphate + Isopentenyl diphosphate → Farnesyl diphosphate + Diphosphate | cytosol | 2.5.1.10 | - | -
OCTDPS: Octaprenyl pyrophosphate synthase | Farnesyl diphosphate + 5 Isopentenyl diphosphate → All-trans-Octaprenyl diphosphate + 5 Diphosphate | cytosol | 2.5.1.90 | WP_070963171.1 | -
HBZOPT: Hydroxybenzoate octaprenyltransferase | 4-Hydroxybenzoate + All-trans-Octaprenyl diphosphate → 3-Octaprenyl-4-hydroxybenzoate + Diphosphate | cytosol | 2.5.1.39 | WP_070962934.1 | -
OPHBDC: Octaprenyl-hydroxybenzoate decarboxylase | 3-Octaprenyl-4-hydroxybenzoate + H+ → 2-Octaprenylphenol + CO2 | cytosol | 4.1.1.98 | WP_070962679.1 | -
OPHHX: 2-Octaprenylphenol hydroxylase | 2-Octaprenylphenol + 0.5 O2 → 2-Octaprenyl-6-hydroxyphenol | cytosol | - | - | -
UDCPDPS: Undecaprenyl diphosphate synthase | Farnesyl diphosphate + 8 Isopentenyl diphosphate → 8 Diphosphate + Undecaprenyl diphosphate | cytosol | 2.5.1, 2.5.1.31, 2.5.1. | WP_070970844.1 | -
IPDPS: 1-hydroxy-2-methyl-2-(E)-butenyl 4-diphosphate reductase (ipdp) | H+ + 1-hydroxy-2-methyl-2-(E)-butenyl 4-diphosphate + Nicotinamide adenine dinucleotide - reduced → H2O + Isopentenyl diphosphate + Nicotinamide adenine dinucleotide | cytosol | 1.17.1.2 | WP_070967435.1 or WP_070972275.1 | -
MECDPDH5: 2C-methyl-D-erythritol 2,4 cyclodiphosphate dehydratase | 2-C-methyl-D-erythritol 2,4-cyclodiphosphate + 2 Flavodoxin reduced + H+ → 2 Flavodoxin semi oxidized + 1-hydroxy-2-methyl-2-(E)-butenyl 4-diphosphate + H2O | cytosol | - | (WP_070962275.1 and WP_070962540.1) or (WP_070962540.1 and WP_070962751.1) | -
PDX5PS: Pyridoxine 5'-phosphate synthase | 1-deoxy-D-xylulose 5-phosphate + Nicotinamide adenine dinucleotide + O-Phospho-4-hydroxy-L-threonine → CO2 + H+ + 2 H2O + Nicotinamide adenine dinucleotide - reduced + Pyridoxine 5'-phosphate + Phosphate | cytosol | - | WP_070963159.1 and WP_070970409.1 | -
PDX5POi: Pyridoxine 5'-phosphate oxidase | O2 + Pyridoxine 5'-phosphate → Hydrogen peroxide + Pyridoxal 5'-phosphate | cytosol | 1.4.3.5 | WP_070967073.1 or WP_070969058.1 | -
ALATA_D2: D-alanine transaminase | D-Alanine + Pyridoxal 5'-phosphate → Pyridoxamine 5'-phosphate + Pyruvate | cytosol | - | WP_070966166.1 or WP_070968586.1 or (WP_070966166.1 and WP_070968586.1) | -
PYAM5PO: Pyridoxamine 5'-phosphate oxidase | H2O + O2 + Pyridoxamine 5'-phosphate → Hydrogen peroxide + Ammonium + Pyridoxal 5'-phosphate | cytosol | 1.4.3.5 | WP_070967073.1 or WP_070969058.1 | -
ALATA_L2: Alanine transaminase | L-Alanine + Pyridoxal 5'-phosphate → Pyridoxamine 5'-phosphate + Pyruvate | cytosol | - | WP_070966166.1 or WP_070968586.1 or (WP_070966166.1 and WP_070968586.1) | -
PYDXPP: Pyridoxal 5-phosphate phosphatase | H2O + Pyridoxal 5'-phosphate → Phosphate + Pyridoxal | cytosol | 3.1.3.74 | WP_070962570.1 or WP_070962913.1 | -
PYDXK: Pyridoxal kinase | ATP + Pyridoxal → ADP + H+ + Pyridoxal 5'-phosphate | cytosol | 2.7.1.35 | - | -
PDXPP: Pyridoxine 5-phosphate phosphatase | H2O + Pyridoxine 5'-phosphate → Phosphate + Pyridoxine | cytosol | 3.1.3.74 | WP_070962570.1 | -
THZPSN: Thiazole phosphate synthesis | ATP + L-Cysteine + 1-deoxy-D-xylulose 5-phosphate + L-Tyrosine → 4-Methyl-5-(2-phosphoethyl)-thiazole + L-Alanine + AMP + CO2 + H+ + H2O + Diphosphate + 4-Hydroxy-benzyl alcohol | cytosol | - | WP_070970841.1 | -
TMPPP: Thiamine-phosphate diphosphorylase | 2-Methyl-4-amino-5-hydroxymethylpyrimidine diphosphate + 4-Methyl-5-(2-phosphoethyl)-thiazole + H+ → Diphosphate + Thiamin monophosphate | cytosol | 2.5.1.3 | WP_070963799.1 or WP_070963813.1 | -
TMPK: Thiamine-phosphate kinase | ATP + Thiamin monophosphate → ADP + Thiamine diphosphate | cytosol | 2.7.4.16 | WP_070962773.1 or WP_070970841.1 | -
TDP: Thiamin pyrophosphatase | H2O + Thiamine diphosphate → H+ + Phosphate + Thiamin monophosphate | cytosol | 3.6.1.15 | WP_070970029.1 | -
SEPHCHCS: 2-succinyl-5-enolpyruvyl-6-hydroxy-3-cyclohexene-1-carboxylate synthase | 2-Oxoglutarate + H+ + Isochorismate → 2-succinyl-5-enolpyruvyl-6-hydroxy-3-cyclohexene-1-carboxylate + CO2 | cytosol | 2.2.1.9 | WP_070963712.1 | -
SHCHCS3: 2-succinyl-6-hydroxy-2,4-cyclohexadiene 1-carboxylate synthase | 2-succinyl-5-enolpyruvyl-6-hydroxy-3-cyclohexene-1-carboxylate → 2-Succinyl-6-hydroxy-2,4-cyclohexadiene-1-carboxylate + Pyruvate | cytosol | 4.2.99.20 | WP_070963714.1 | -
ADCS: 4-amino-4-deoxychorismate synthase | Chorismate + L-Glutamine → 4-amino-4-deoxychorismate + L-Glutamate | cytosol | 2.6.1.85 | WP_070965332.1 and WP_070970652.1 | -
ADCL: 4-aminobenzoate synthase | 4-amino-4-deoxychorismate → 4-Aminobenzoate + H+ + Pyruvate | cytosol | 4.1.3.38 | WP_070967542.1 or WP_070967545.1 | -
DHPS2: Dihydropteroate synthase | 4-Aminobenzoate + 6-hydroxymethyl-dihydropterin pyrophosphate → Dihydropteroate + Diphosphate | cytosol | 2.5.1.15 | WP_070962349.1 | -
DHFS: Dihydrofolate synthase | ATP + Dihydropteroate + L-Glutamate → ADP + 7,8-Dihydrofolate + H+ + Phosphate | cytosol | 6.3.2.17 | WP_070963520.1 | -
DHFR: Dihydrofolate reductase | 7,8-Dihydrofolate + H+ + Nicotinamide adenine dinucleotide phosphate - reduced ⇌ Nicotinamide adenine dinucleotide phosphate + 5,6,7,8-Tetrahydrofolate | cytosol | 1.5.1.3 | WP_070963166.1 | -
GLUCYS: Gamma-glutamylcysteine synthetase | ATP + L-Cysteine + L-Glutamate → ADP + Gamma-L-Glutamyl-L-cysteine + H+ + Phosphate | cytosol | 6.3.2.2 | WP_070963241.1 | -
GTHS: Glutathione synthetase | ATP + Gamma-L-Glutamyl-L-cysteine + Glycine → ADP + Reduced glutathione + H+ + Phosphate | cytosol | 6.3.2.3 | WP_070964541.1 | -
FALGTHLs: Formaldehyde glutathione ligase (spontaneous) | Formaldehyde + Reduced glutathione ⇌ Hydroxymethylglutathione | cytosol | 4.4.1.22 | none (spontaneous) | -
FALDH2: Formaldehyde dehydrogenase | Hydroxymethylglutathione + Nicotinamide adenine dinucleotide ⇌ S-Formylglutathione + H+ + Nicotinamide adenine dinucleotide - reduced | cytosol | 1.1.1, 1.1.1.284 | WP_070969640.1 | -
SFGTHi: S-Formylglutathione hydralase | S-Formylglutathione + H2O → Formate + Reduced glutathione + H+ | cytosol | 3.1.2.12 | WP_070969643.1 | -
GTHOr: Glutathione oxidoreductase | Oxidized glutathione + H+ + Nicotinamide adenine dinucleotide phosphate - reduced ⇌ 2 Reduced glutathione + Nicotinamide adenine dinucleotide phosphate | cytosol | 1.8.1.7 | WP_070962663.1 | -
GLUTRS: Glutamyl-tRNA synthetase | ATP + L-Glutamate + TRNA (Glu) → AMP + L-Glutamyl-tRNA(Glu) + Diphosphate | cytosol | 6.1.1.24 | WP_070968722.1 | -
GLUTRR: Glutamyl-tRNA reductase | L-Glutamyl-tRNA(Glu) + H+ + Nicotinamide adenine dinucleotide phosphate - reduced → L-Glutamate 1-semialdehyde + Nicotinamide adenine dinucleotide phosphate + TRNA (Glu) | cytosol | 1.2.1.70 | WP_070967133.1 | -
G1SAT: Glutamate-1-semialdehyde aminotransferase | L-Glutamate 1-semialdehyde ⇌ 5-Amino-4-oxopentanoate | cytosol | 5.4.3.8 | WP_070962328.1 | -
PPBNGS: Porphobilinogen synthase | 2 5-Amino-4-oxopentanoate → H+ + 2 H2O + Porphobilinogen | cytosol | 4.2.1.24 | WP_070970880.1 | -
HMBS: Hydroxymethylbilane synthase | H2O + 4 Porphobilinogen → Hydroxymethylbilane + 4 Ammonium | cytosol | 4.3.1.8 | WP_070962905.1 | -
UPP3S: Uroporphyrinogen-III synthase | Hydroxymethylbilane → H2O + Uroporphyrinogen III | cytosol | 4.2.1.75 | WP_070962904.1 | -
UPP3MT: Uroporphyrinogen methyltransferase | 2 S-Adenosyl-L-methionine + Uroporphyrinogen III → 2 S-Adenosyl-L-homocysteine + Dihydrosirohydrochlorin + H+ | cytosol | 2.1.1.107 | WP_070963377.1 or WP_070971995.1 or WP_084659589.1 | -
SHCHD2: Sirohydrochlorin dehydrogenase (NAD) | Dihydrosirohydrochlorin + Nicotinamide adenine dinucleotide → H+ + Nicotinamide adenine dinucleotide - reduced + Sirohydrochlorin | cytosol | 1.3.1.76 | WP_070963377.1 or WP_070971995.1 | -
SHCHF: Sirohydrochlorin ferrochelatase | Fe2+ + Sirohydrochlorin → 3 H+ + Siroheme | cytosol | 4.99.1.4 | WP_070963377.1 or WP_070971995.1 | -
UPPDC1: Uroporphyrinogen decarboxylase (uroporphyrinogen III) | 4 H+ + Uroporphyrinogen III → 4 CO2 + Coproporphyrinogen III | cytosol | 4.1.1.37 | WP_070962689.1 | -
CPPPGO: Coproporphyrinogen oxidase (O2 required) | Coproporphyrinogen III + 2 H+ + O2 → 2 CO2 + 2 H2O + Protoporphyrinogen IX | cytosol | 1.3.3.3 | WP_070968873.1 or WP_070970303.1 | -
PPPGO: Protoporphyrinogen oxidase (aerobic) | 1.5 O2 + Protoporphyrinogen IX → 3 H2O + Protoporphyrin | cytosol | 1.3.3.4 | WP_070967139.1 or WP_070970103.1 | -
FCLT: Ferrochelatase | Fe2+ + Protoporphyrin → 2 H+ + Protoheme | cytosol | 4.99.1.1 | WP_070968705.1 | -
PPPGO3: Protoporphyrinogen oxidase (anaerobic) | 3 Fumarate + Protoporphyrinogen IX → Protoporphyrin + 3 Succinate | cytosol | 1.3.3.4 | WP_070970103.1 | -
CPPPGO2: Oxygen Independent coproporphyrinogen-III oxidase | 2 S-Adenosyl-L-methionine + Coproporphyrinogen III → 2 CO2 + 2 5'-Deoxyadenosine + 2 L-Methionine + Protoporphyrinogen IX | cytosol | 1.3.99.22 | WP_070964646.1 or WP_070970957.1 | -
5DOAN: 5'-deoxyadenosine nuclosidase | 5'-Deoxyadenosine + H2O → 5'-deoxyribose + Adenine | cytosol | - | WP_070972370.1 | -
AMPMS2: 4-amino-2-methyl-5-phosphomethylpyrimidine synthetase | 5-amino-1-(5-phospho-D-ribosyl)imidazole + H2O + Nicotinamide adenine dinucleotide → 4-Amino-2-methyl-5-phosphomethylpyrimidine + 2 Formate + 3 H+ + Nicotinamide adenine dinucleotide - reduced | cytosol | - | - | -
PMPK: Phosphomethylpyrimidine kinase | 4-Amino-2-methyl-5-phosphomethylpyrimidine + ATP → 2-Methyl-4-amino-5-hydroxymethylpyrimidine diphosphate + ADP | cytosol | 2.7.4.7 | WP_070963799.1 | -
2MAHMP: 2-Methyl-4-amino-5-hydroxymethylpyrimidine diphosphatase | 2-Methyl-4-amino-5-hydroxymethylpyrimidine diphosphate + H2O → 4-Amino-2-methyl-5-phosphomethylpyrimidine + H+ + Phosphate | cytosol | - | WP_070970029.1 | -
APRAUR: 5-amino-6-(5-phosphoribosylamino)uracil reductase | 5-Amino-6-(5'-phosphoribosylamino)uracil + H+ + Nicotinamide adenine dinucleotide phosphate - reduced → 5-Amino-6-(5'-phosphoribitylamino)uracil + Nicotinamide adenine dinucleotide phosphate | cytosol | 1.1.1.193 | - | -
PMDPHT: Pyrimidine phosphatase | 5-Amino-6-(5'-phosphoribitylamino)uracil + H2O → 4-(1-D-Ribitylamino)-5-aminouracil + Phosphate | cytosol | 3.1.3.- | - | -
RBFSa: Riboflavin synthase | 4-(1-D-Ribitylamino)-5-aminouracil + 3,4-dihydroxy-2-butanone 4-phosphate → 6,7-Dimethyl-8-(1-D-ribityl)lumazine + 2 H2O + Phosphate | cytosol | 2.5.1.78 | WP_004415274.1 or WP_070971668.1 | -
RBFSb: Riboflavin synthase | 2 6,7-Dimethyl-8-(1-D-ribityl)lumazine → 4-(1-D-Ribitylamino)-5-aminouracil + Riboflavin | cytosol | 2.5.1.9 | WP_004415274.1 or WP_070970788.1 | -
FLVR: Flavin reductase | H+ + Nicotinamide adenine dinucleotide phosphate - reduced + Riboflavin → Nicotinamide adenine dinucleotide phosphate + Reduced riboflavin | cytosol | 1.5.1.41 | WP_070962681.1 | -
FLVRx: Flavin reductase (NAD) | H+ + Nicotinamide adenine dinucleotide - reduced + Riboflavin → Nicotinamide adenine dinucleotide + Reduced riboflavin | cytosol | 1.5.1.41 | WP_070962681.1 | -
RBFK: Riboflavin kinase | ATP + Riboflavin → ADP + FMN + H+ | cytosol | 2.7.1.26 | WP_070972283.1 | -
FMNAT: FMN adenylyltransferase | ATP + FMN + H+ → Flavin adenine dinucleotide oxidized + Diphosphate | cytosol | 2.7.7.2 | WP_070972283.1 | -
FMNRx: FMN reductase | FMN + H+ + Nicotinamide adenine dinucleotide - reduced → Reduced FMN + Nicotinamide adenine dinucleotide | cytosol | 1.5.1.42 | WP_070962681.1 | -
FMNRx2: FMN reductase | FMN + H+ + Nicotinamide adenine dinucleotide phosphate - reduced → Reduced FMN + Nicotinamide adenine dinucleotide phosphate | cytosol | 1.5.1.39 | WP_070962681.1 | -
ASP1DC: Aspartate 1-decarboxylase | L-Aspartate + H+ → Beta-Alanine + CO2 | cytosol | 4.1.1.15 | WP_070965138.1 | -
PANTS: Pantothenate synthase | Beta-Alanine + ATP + (R)-Pantoate → AMP + H+ + (R)-Pantothenate + Diphosphate | cytosol | 6.3.2.1 | - | -
PNTK: Pantothenate kinase | ATP + (R)-Pantothenate → D-4'-Phosphopantothenate + ADP + H+ | cytosol | 2.7.1.33 | WP_070969772.1 | -
ASPO3: L-aspartate oxidase | L-Aspartate + Ubiquinone-8 → H+ + Iminoaspartate + Ubiquinol-8 | cytosol | - | - | -
QULNS: Quinolinate synthase | Dihydroxyacetone phosphate + Iminoaspartate → 2 H2O + Phosphate + Quinolinate | cytosol | 2.5.1.72 | - | -
NNDPR: Nicotinate-nucleotide diphosphorylase (carboxylating) | 2 H+ + 5-Phospho-alpha-D-ribose 1-diphosphate + Quinolinate → CO2 + Nicotinate D-ribonucleotide + Diphosphate | cytosol | 2.4.2.19 | WP_070962270.1 | -
BTS2: Biotin synthase (ala-L producing) | L-Cysteine + Dethiobiotin → L-Alanine + Biotin + 2 H+ | cytosol | - | WP_070963023.1 | -
BTS3r: Biotin synthase | Dethiobiotin + 2 Sulfur ⇌ Biotin + Hydrogen sulfide | cytosol | 2.8.1.6 | WP_070968636.1 | -
BTS4: Biotin synthase | S-Adenosyl-L-methionine + Dethiobiotin + Sulfur → Biotin + 5'-Deoxyadenosine + H+ + L-Methionine | cytosol | 2.8.1.6 | WP_070963023.1 | -
CBIAT: Cobinamide adenyltransferase | ATP + Cobinamide + H+ ⇌ Adenosyl cobinamide + Inorganic triphosphate | cytosol | 2.5.1.17 | WP_070967652.1 | -
CBLAT: Cob(I)alamin adenosyltransferase | ATP + Cob(I)alamin + H+ ⇌ Adenosylcobalamin + Inorganic triphosphate | cytosol | 2.5.1.17 | WP_070967652.1 | -
CBIAT_DELETE: Cobinamide adenyltransferase | ATP + Cobinamide + H2O → Adenosyl cobinamide + Phosphate + Diphosphate | cytosol | - | WP_070967652.1 | -
CBLAT_DELETE: Cob(I)alamin adenosyltransferase | ATP + Cob(I)alamin + H2O → Adenosylcobalamin + Phosphate + Diphosphate | cytosol | 2.5.1.17 | WP_070967652.1 | -
CHRPL: Chorismate pyruvate lyase | Chorismate → 4-Hydroxybenzoate + Pyruvate | cytosol | 4.1.3.40 | WP_070962933.1 | -
CPMPS: Cyclic pyranopterin monophosphate synthase | GTP + H2O → Cyclic pyranopterin monophosphate + Diphosphate | cytosol | 4.1.99.18 | WP_070967245.1 and WP_070967248.1 | -
MPTS: Molybdopterin synthase | Cyclic pyranopterin monophosphate + Cu2+ + 2 MoaD Protein with thiocarboxylate → 5 H+ + 2 MoaD Protein with carboxylate + Molybdopterin | cytosol | - | WP_070967251.1 and WP_070967255.1 | -
MPTSS: Molybdopterin synthase sulfurylase | ATP + H+ + MoaD Protein with carboxylate → MoaD Protein with bound AMP + Diphosphate | cytosol | - | WP_070966590.1 | -
MOADSUx: MoaD sulfuration (nadh, assumed) | IscS with bound sulfur + MoaD Protein with bound AMP + Nicotinamide adenine dinucleotide - reduced → AMP + IscS sulfur acceptor protein + MoaD Protein with thiocarboxylate + Nicotinamide adenine dinucleotide | cytosol | - | WP_070967251.1 and WP_070970688.1 | -
ICYSDS: ISC Cysteine desulfuration | L-Cysteine + IscS sulfur acceptor protein → L-Alanine + IscS with bound sulfur | cytosol | - | WP_070970688.1 | -
I2FE2SR: ISC [2Fe-2S] regeneration | [2Fe-1S] desulfurated iron-sulfur cluster + IscS with bound sulfur + IscU scaffold protein → 4 H+ + IscS sulfur acceptor protein + IscU with bound [2Fe-2S] cluster | cytosol | - | WP_070970688.1 and WP_070970690.1 | -
I2FE2SS2: ISC [2Fe-2S] Synthesis II | Flavin adenine dinucleotide reduced + 2 Fe2+ + 2 IscS with bound sulfur + IscU with bound [2Fe-2S] cluster → Flavin adenine dinucleotide oxidized + 6 H+ + 2 IscS sulfur acceptor protein + IscU with two bound [2Fe-2S] clusters | cytosol | - | WP_070962907.1 and WP_070970688.1 and WP_070970690.1 | -
I4FE4SR: ISC [4Fe-4S] Reduction | Flavin adenine dinucleotide reduced + 2 H+ + IscU with two bound [2Fe-2S] clusters → Flavin adenine dinucleotide oxidized + IscU with bound [4Fe-4S] cluster | cytosol | - | WP_070970690.1 | -
I4FE4ST: ISC [4Fe-4S] Transfer | 4 H+ + IscU with bound [4Fe-4S] cluster → [4Fe-4S] iron-sulfur cluster + IscU scaffold protein | cytosol | - | WP_070970690.1 and WP_070970692.1 | -
LIPOS: Lipoate synthase | [4Fe-4S] iron-sulfur cluster + 2 S-Adenosyl-L-methionine + H+ + Nicotinamide adenine dinucleotide + Octanoate (protein bound) → [2Fe-2S] iron-sulfur cluster + 2 5'-Deoxyadenosine + 2 Fe2+ + Lipoate (protein bound) + 2 L-Methionine + Nicotinamide adenine dinucleotide - reduced | cytosol | - | - | -
BTS5: Biotin synthase | [2Fe-2S] iron-sulfur cluster + S-Adenosyl-L-methionine + Dethiobiotin → [2Fe-1S] desulfurated iron-sulfur cluster + Biotin + 5'-Deoxyadenosine + H+ + L-Methionine | cytosol | - | WP_070963023.1 | -
S2FE2SR: SUF [2Fe-2S] regeneration | [2Fe-1S] desulfurated iron-sulfur cluster + ATP + H2O + SufBCD scaffold complex + SufSE with bound sulfur → ADP + 5 H+ + Phosphate + SufBCD with bound [2Fe-2S] cluster + SufSE sulfur acceptor complex | cytosol | - | WP_070962962.1 and WP_070962963.1 and WP_070962964.1 and WP_070962965.1 and WP_070962966.1 | -
S2FE2SS2: SUF [2Fe-2S] Synthesis II | ATP + Flavin adenine dinucleotide reduced + 2 Fe2+ + H2O + SufBCD with bound [2Fe-2S] cluster + 2 SufSE with bound sulfur → ADP + Flavin adenine dinucleotide oxidized + 7 H+ + Phosphate + SufBCD with two bound [2Fe-2S] clusters + 2 SufSE sulfur acceptor complex | cytosol | - | WP_070962907.1 and WP_070962962.1 and WP_070962963.1 and WP_070962964.1 and WP_070962965.1 and WP_070962966.1 | -
S4FE4SR: SUF [4Fe-4S] Reduction | Flavin adenine dinucleotide reduced + 2 H+ + SufBCD with two bound [2Fe-2S] clusters → Flavin adenine dinucleotide oxidized + SufBCD with bound [4Fe-4S] cluster | cytosol | - | WP_070962962.1 and WP_070962963.1 and WP_070962964.1 | -
S4FE4ST: SUF [4Fe-4S] Transfer | 4 H+ + SufBCD with bound [4Fe-4S] cluster → [4Fe-4S] iron-sulfur cluster + SufBCD scaffold complex | cytosol | - | WP_070962961.1 and WP_070962962.1 and WP_070962963.1 and WP_070962964.1 | -
SCYSDS: SUF Cysteine desulfuration | L-Cysteine + SufSE sulfur acceptor complex → L-Alanine + SufSE with bound sulfur | cytosol | - | WP_070962965.1 and WP_070962966.1 | -
S2FE2ST: SUF [2Fe-2S] Transfer | 4 H+ + SufBCD with bound [2Fe-2S] cluster → [2Fe-2S] iron-sulfur cluster + SufBCD scaffold complex | cytosol | - | WP_070962961.1 and WP_070962962.1 and WP_070962963.1 and WP_070962964.1 | -
I2FE2ST: ISC [2Fe-2S] Transfer | 4 H+ + IscU with bound [2Fe-2S] cluster → [2Fe-2S] iron-sulfur cluster + IscU scaffold protein | cytosol | - | WP_070970690.1 and WP_070970692.1 | -
MPTAT: Molybdopterin adenylyltransferase | ATP + H+ + Molybdopterin → Adenylated molybdopterin + Diphosphate | cytosol | 2.7.7.75 | - | -
MOCOS: Molybdenum cofactor synthase | 2 H+ + Molybdate + Adenylated molybdopterin → AMP + Cu2+ + H2O + Molybdenum cofactor | cytosol | - | - | -
MOGDS: Molybdopterin guanine dinucleotide synthase | GTP + H+ + Molybdenum cofactor → Molybdopterin guanine dinucleotide + Diphosphate | cytosol | - | WP_070971475.1 | -
DB4PS: 3,4-Dihydroxy-2-butanone-4-phosphate synthase | D-Ribulose 5-phosphate → 3,4-dihydroxy-2-butanone 4-phosphate + Formate + H+ | cytosol | 4.1.99.12 | WP_070963850.1 or WP_084659750.1 | -
E4PD: Erythrose 4-phosphate dehydrogenase | D-Erythrose 4-phosphate + H2O + Nicotinamide adenine dinucleotide ⇌ 4-Phospho-D-erythronate + 2 H+ + Nicotinamide adenine dinucleotide - reduced | cytosol | 1.2.1.72 | WP_070962917.1 or WP_070967471.1 | -
PERD: Erythronate 4-phosphate (4per) dehydrogenase | 4-Phospho-D-erythronate + Nicotinamide adenine dinucleotide ⇌ H+ + Nicotinamide adenine dinucleotide - reduced + 2-Oxo-3-hydroxy-4-phosphobutanoate | cytosol | 1.1.1.290 | WP_070962833.1 | -
FADRx: FAD reductase | Flavin adenine dinucleotide oxidized + H+ + Nicotinamide adenine dinucleotide - reduced → Flavin adenine dinucleotide reduced + Nicotinamide adenine dinucleotide | cytosol | 1.5.1.45 | WP_070962681.1 | -
FE3Ri: Fe(III) reduction | Flavin adenine dinucleotide reduced + 2 Fe3+ → Flavin adenine dinucleotide oxidized + 2 Fe2+ + 2 H+ | cytosol | - | WP_070962681.1 | -
GDPDPK: GDP diphosphokinase | ATP + GDP → AMP + H+ + Guanosine 3',5'-bis(diphosphate) | cytosol | 2.7.6.5 | WP_070968198.1 or WP_070970424.1 | -
PPGPPDP: Guanosine-3',5'-bis(diphosphate) 3'-diphosphatase | H2O + Guanosine 3',5'-bis(diphosphate) → GDP + Diphosphate | cytosol | 3.1.7.2 | WP_070968198.1 | -
GTPCI: GTP cyclohydrolase I | GTP + H2O → 2-Amino-4-hydroxy-6-(erythro-1,2,3-trihydroxypropyl)dihydropteridine triphosphate + Formate + H+ | cytosol | 3.5.4.16 | WP_070966585.1 | -
DNTPPA: Dihydroneopterin triphosphate pyrophosphatase | 2-Amino-4-hydroxy-6-(erythro-1,2,3-trihydroxypropyl)dihydropteridine triphosphate + H2O → Dihydroneopterin monophosphate + H+ + Diphosphate | cytosol | 3.6.1.67 | WP_070962441.1 or WP_070965887.1 or WP_070968548.1 or WP_070972308.1 | -
DNMPPA: Dihydroneopterin monophosphate dephosphorylase | Dihydroneopterin monophosphate + H2O → Dihydroneopterin + Phosphate | cytosol | 3.6.1.- | WP_070965887.1 or WP_070972308.1 | -
DHNPA2r: Dihydroneopterin aldolase reversible | Dihydroneopterin ⇌ 6-hydroxymethyl dihydropterin + Glycolaldehyde | cytosol | 4.1.2.25 | WP_070962227.1 | -
HPPK2: 6-hydroxymethyl-dihydropterin pyrophosphokinase | 6-hydroxymethyl dihydropterin + ATP → 6-hydroxymethyl-dihydropterin pyrophosphate + AMP + H+ | cytosol | 2.7.6.3 | WP_070962302.1 | -
GTPDPK: GTP diphosphokinase | ATP + GTP → AMP + Guanosine 3'-diphosphate 5'-triphosphate + H+ | cytosol | 2.7.6.5 | WP_070970424.1 | -
GDPTPDP: Guanosine 3'-diphosphate 5'-triphosphate 3'-diphosphatase | Guanosine 3'-diphosphate 5'-triphosphate + H2O → GTP + Diphosphate | cytosol | 3.1.7.2 | WP_070968198.1 | -
GTPDPDP: Guanosine-5'-triphosphate,3'-diphosphate diphosphatase | Guanosine 3'-diphosphate 5'-triphosphate + H2O → H+ + Phosphate + Guanosine 3',5'-bis(diphosphate) | cytosol | 3.6.1.40 | WP_070962523.1 or WP_070962674.1 | -
HETZK: Hydroxyethylthiazole kinase | 4-Methyl-5-(2-hydroxyethyl)-thiazole + ATP → 4-Methyl-5-(2-phosphoethyl)-thiazole + ADP + H+ | cytosol | 2.7.1.50 | WP_070963810.1 | -
HMPK1: Hydroxymethylpyrimidine kinase (ATP) | 4-Amino-5-hydroxymethyl-2-methylpyrimidine + ATP → 4-Amino-2-methyl-5-phosphomethylpyrimidine + ADP + H+ | cytosol | 2.7.1.49 | WP_070963799.1 or WP_070968657.1 | -
ICHORS: Isochorismate synthase | Chorismate ⇌ Isochorismate | cytosol | 5.4.4.2 | - | -
LIPOCT: Lipoyl(octanoyl) transferase | H+ + Octanoyl-ACP (n-C8:0ACP) → Acyl carrier protein + Octanoate (protein bound) | cytosol | - | WP_070968592.1 | -
MOHMT: 3-methyl-2-oxobutanoate hydroxymethyltransferase | 3-Methyl-2-oxobutanoate + H2O + 5,10-Methylenetetrahydrofolate → 2-Dehydropantoate + 5,6,7,8-Tetrahydrofolate | cytosol | 2.1.2.11 | WP_070962300.1 | -
DPR: 2-dehydropantoate 2-reductase | 2-Dehydropantoate + H+ + Nicotinamide adenine dinucleotide phosphate - reduced → Nicotinamide adenine dinucleotide phosphate + (R)-Pantoate | cytosol | 1.1.1.169 | WP_070970708.1 or WP_070970853.1 | -
NADDP: NAD diphosphatase | H2O + Nicotinamide adenine dinucleotide → AMP + 2 H+ + NMN | cytosol | 3.6.1.9 | WP_070962688.1 | -
NMNAT: Nicotinamide-nucleotide adenylyltransferase | ATP + H+ + NMN → Nicotinamide adenine dinucleotide + Diphosphate | cytosol | 2.7.7.18 | - | -
NADK: NAD kinase | ATP + Nicotinamide adenine dinucleotide → ADP + H+ + Nicotinamide adenine dinucleotide phosphate | cytosol | 2.7.1.23 | WP_070962591.1 | -
NADS1: NAD synthase (nh3) | ATP + Deamino-NAD+ + Ammonium → AMP + H+ + Nicotinamide adenine dinucleotide + Diphosphate | cytosol | 6.3.1.5 | WP_070964281.1 or WP_070964396.1 | -
NMNR: Nmn hydrolysis | H2O + NMN → Phosphate + N Ribosylnicotinamide C11H15N2O5 | extracellular space | 3.1.3.5 | WP_070962873.1 or WP_070965322.1 | -
OCTNLL: Octanoate non-lipoylated apo domain ligase | ATP + H+ + Octanoate (n-C8:0) → AMP + Octanoate (protein bound) + Diphosphate | cytosol | - | WP_070962477.1 | -
PPCDC: Phosphopantothenoylcysteine decarboxylase | N-((R)-4-Phosphopantothenoyl)-L-cysteine + H+ → CO2 + Pantetheine 4'-phosphate | cytosol | 4.1.1.36 | - | -
PTPATi: Pantetheine-phosphate adenylyltransferase | ATP + H+ + Pantetheine 4'-phosphate → Dephospho-CoA + Diphosphate | cytosol | 2.7.7.3 | WP_070968107.1 | -
DPCOAK: Dephospho-CoA kinase | ATP + Dephospho-CoA → ADP + Coenzyme A + H+ | cytosol | 2.7.1.24 | WP_070962260.1 | -
RNMK: Ribosylnicotinamide kinase | ATP + N Ribosylnicotinamide C11H15N2O5 → ADP + H+ + NMN | cytosol | 2.7.1.22 | WP_070964113.1 | -